L-serine biosynthesis in Ceuthmochares aereus

Class: Amino-acid biosynthesis. Proteins placed by automatic annotation (unreviewed entries).

Sub-pathway: L-serine from 3-phospho-D-glycerate
Step 2 of 3: phosphoserine transaminase (EC 2.6.1.52). Genes: Psat1 (CEUAER_R09516, A0A7L4JNJ3)
  O-phospho-L-serine + 2-oxoglutarate = 3-phosphooxypyruvate + L-glutamate [RHEA:14329]
Step 3 of 3: phosphoserine phosphatase (EC 3.1.3.3). Genes: Psph (CEUAER_R07035, A0A7L4K543)
  O-phospho-L-serine + H2O = L-serine + phosphate [RHEA:21208]
  O-phospho-D-serine + H2O = D-serine + phosphate [RHEA:24873]
